MapMan bin: RNA processing > RNA modification > tRNA maturation > tRNA thiolation CTU1-URM1 pathway > mercaptopyruvate sulfurtransferase (MST/RDH)
Species: Glycine max
Database: MapMan bin assignment (MapMan store resource 533)
Identifier: 16.2.4.13.1
Parent bin: RNA processing > RNA modification > tRNA maturation > tRNA thiolation CTU1-URM1 pathway

Genes assigned to this bin (2):
- LOC100796802 (thiosulfate/3-mercaptopyruvate sulfurtransferase 2)
- LOC100798053 (thiosulfate/3-mercaptopyruvate sulfurtransferase 1, mitochondrial)
